Type II secretion/Type IV pili in Candidatus Saccharibacteria bacterium oral taxon 488 AC001

Genome GCA_005697215.1 (Other_Bacteria); 10 of 27 orthologous groups present.

- GspE, Type II secretion system/type IV pilus assembly ATPase GspE/PulE/PilB (COG2804): FBF24_00520 (QCT40390.1, 587 aa), FBF24_03335 (QCT40905.1, 540 aa), FBF24_03825 (QCT40992.1, 593 aa)
- GspF, Type II secretion system/type IV pilus membrane platform protein GspF/PulF/PilC (COG1459): FBF24_00530 (QCT40392.1, 403 aa), FBF24_03820 (QCT40991.1, 408 aa)
- GspL, Type II secretion system/type IV pilus alignment protein GspL/PulL/PilM (COG4972): FBF24_00500 (QCT40386.1, 348 aa), FBF24_03815 (QCT40990.1, 349 aa)
- GspM, Type II secretion system/type IV pilus alignment protein GspM/PulM/PilN (COG3166): FBF24_00505 (QCT40387.1, 243 aa), FBF24_03810 (QCT40989.1, 186 aa)
- GspO, Type II secretion system/type IV prepilin peptidase GspO/PulO/PilD (COG1989): FBF24_00540 (QCT40394.1, 288 aa)
- GspO, Type II secretion system/type IV prepilin peptidase GspO/PulO/PilD (COG2165): FBF24_00395 (QCT40365.1, 164 aa), FBF24_00535 (QCT40393.1, 157 aa), FBF24_00545 (QCT40395.1, 245 aa), FBF24_01495 (QCT40566.1, 157 aa), FBF24_03665 (QCT40963.1, 140 aa), FBF24_03670 (QCT40964.1, 141 aa), FBF24_04205 (QCT41061.1, 130 aa)
- PulJ, Type II secretion system protein PulJ/XcpW (COG4795): FBF24_00555 (QCT40397.1, 244 aa), FBF24_03675 (QCT40965.1, 221 aa), FBF24_03680 (QCT40966.1, 137 aa)
- PilO, Type II secretion system/type IV pilus alignment protein PilO (COG3167): FBF24_00510 (QCT40388.1, 225 aa)
- PilE, Type IV pilus minor pilin/pseudopilin PilE (COG4968): FBF24_03685 (QCT40967.1, 204 aa)
- PilT, Type IV pilus retraction ATPase PilT/PilU (COG2805): FBF24_00525 (QCT40391.1, 356 aa)
Not found in this genome: EpsS (COG6003), FimT (COG4970), GspC (COG3031), GspD (COG1450), GspN (COG6001), GspS (COG6002), ComE (COG4796), FimV (COG3170), PilA (COG4969), PilF (COG3063), PilJ (COG6004), PilV (COG4967), PilW (COG4966), PilX (COG4726), PilY1 (COG3419), PilX2 (COG6006), PilY2 (COG6005)
